# Teichoic acid biosynthesis - Roseobacter litoralis
KEGG pathway rli00552
Organism: Roseobacter litoralis (Prokaryotes > Bacteria > Alphaproteobacteria > Roseobacter)
Derived from the reference map by orthology, which does not show that the pathway is active here.
Class: Metabolism > Glycan biosynthesis and metabolism

[Reactions]
  di-trans,poly-cis-Undecaprenyl diphosphate => di-trans,poly-cis-Undecaprenyl phosphate. di-trans,poly-cis-Undecaprenyl diphosphate + H2O <=> di-trans,poly-cis-Undecaprenyl phosphate + Orthophosphate (R05627, EC 3.6.1.27). Catalysed by undecaprenyl-diphosphatase: uppP (RLO149_c039530).
